L-tryptophan biosynthesis in Desulfosporosinus hippei DSM 8344

Class: Amino-acid biosynthesis. Proteins placed by automatic annotation (unreviewed entries).

Sub-pathway: L-tryptophan from chorismate
Step 1 of 5: anthranilate synthase (EC 4.1.3.27). Genes: trpE (SAMN05443529_12118, A0A1G8G0M7)
  chorismate + L-glutamine = anthranilate + pyruvate + L-glutamate + H(+) [RHEA:21732]
Step 2 of 5: anthranilate phosphoribosyltransferase (EC 2.4.2.18). Genes: trpD (SAMN05443529_11624, A0A1G8E205), trpD (SAMN05443529_12116, A0A1G8G0I1)
  N-(5-phospho-beta-D-ribosyl)anthranilate + diphosphate = 5-phospho-alpha-D-ribose 1-diphosphate + anthranilate [RHEA:11768]
Step 3 of 5: phosphoribosylanthranilate isomerase (EC 5.3.1.24). Genes: trpF (SAMN05443529_12114, A0A1G8G0D9)
  N-(5-phospho-beta-D-ribosyl)anthranilate = 1-(2-carboxyphenylamino)-1-deoxy-D-ribulose 5-phosphate [RHEA:21540]
Step 4 of 5: indole-3-glycerol-phosphate synthase (EC 4.1.1.48). Genes: trpC (SAMN05443529_12115, A0A1G8G0G2)
  1-(2-carboxyphenylamino)-1-deoxy-D-ribulose 5-phosphate + H(+) = (1S,2R)-1-C-(indol-3-yl)glycerol 3-phosphate + CO2 + H2O [RHEA:23476]
Step 5 of 5: tryptophan synthase (EC 4.2.1.20). Genes: trpA (SAMN05443529_102187, A0A1G7TCP5), trpB (SAMN05443529_102186, A0A1G7TCT5), trpB (SAMN05443529_12228, A0A1G8GE37)
  (1S,2R)-1-C-(indol-3-yl)glycerol 3-phosphate + L-serine = D-glyceraldehyde 3-phosphate + L-tryptophan + H2O [RHEA:10532]
